# Nutrient uptake > metal homeostasis > iron > chelation-based strategy uptake > iron-mobilizing coumarin biosynthesis > feruloyl-CoA 6-hydroxylase

Organism: Erigeron canadensis
Source: MapMan bin assignment (PLAZA 5.0)

Genes assigned to this bin (4):
ECA233G0470 ECA233G1287 ECA234G2120 ECA248G0477

Identifier: 25.4.2.2.3.1
Parent bin: Nutrient uptake > metal homeostasis > iron > chelation-based strategy uptake > iron-mobilizing coumarin biosynthesis
